Organism: Oryza australiensis

Inferred computationally, by protein orthology, from the curated rice pathway; names of forms and residue numbers follow that pathway's proteins.

Steps in order:

Step 1: aspartate kinase
Reaction: L-Asp + ATP → L-aspartyl-4-phosphate + ADP
Location: cytosol
Catalysed by: aspartate kinase, aspartate kinase activity (EC 2.7.2.4)
Where:
  L-Asp = L-aspartate(1-)
  L-aspartyl-4-phosphate = 4-phospho-L-aspartic acid
  aspartate kinase = any of Homologues of aspartokinase (LOC_OS03G63330.1), Homologues of bifunctional aspartokinase/homoserine dehydrogenase (LOC_OS08G25390.1)
  Homologues of aspartokinase (LOC_OS03G63330.1) = any of AuLcomp74580_c0_seq1, AuLcomp378_c0_seq1, AuLcomp74518_c0_seq2, AuLcomp377_c0_seq1, AuLcomp74518_c0_seq1, AuLcomp74580_c0_seq4, AuLcomp74518_c0_seq3, AuLcomp74580_c0_seq3, AuLcomp74518_c0_seq4, AuLcomp74580_c0_seq2
  Homologues of bifunctional aspartokinase/homoserine dehydrogenase (LOC_OS08G25390.1) = any of AuLcomp2009_c0_seq1, AuLcomp2008_c0_seq1
Followed by: step 2
Leads on, in another pathway, to: aspartate-semialdehyde dehydrogenase plastidic

Step 2: aspartate-semialdehyde dehydrogenase
Reaction: L-aspartyl-4-phosphate + NADPH + H+ → L-aspartate-semialdehyde + NADP+ + Pi
Location: cytosol
Catalysed by: aspartate-semialdehyde dehydrogenase, aspartate-semialdehyde dehydrogenase (NADP+) activity (EC 1.2.1.11)
Where:
  L-aspartate-semialdehyde = L-aspartic 4-semialdehyde
  aspartate-semialdehyde dehydrogenase = any of Homologues of semialdehyde dehydrogenase (LOC_OS03G42110.1), Homologues of semialdehyde dehydrogenase (LOC_OS03G55280.1)
  Homologues of semialdehyde dehydrogenase (LOC_OS03G42110.1) = any of AuLcomp10249_c0_seq1, AuLcomp10252_c0_seq1
  Homologues of semialdehyde dehydrogenase (LOC_OS03G55280.1) = any of AuLcomp49689_c0_seq1, AuLcomp49680_c0_seq1
Followed by: step 3
Leads on, in another pathway, to: homoserine dehydrogenase

Step 3: dihydrodipicolinate synthase
Reaction: L-aspartate-semialdehyde + PYR → L-2,3-dihydrodipicolinate + 2 H2O
Location: cytosol
Catalysed by: Homologues of dihydrodipicolinate synthase (LOC_OS04G48540.1), 4-hydroxy-tetrahydrodipicolinate synthase activity (EC 4.3.3.7)
Where:
  PYR = pyruvate
  L-2,3-dihydrodipicolinate = (S)-2,3-dihydrodipicolinic acid
  Homologues of dihydrodipicolinate synthase (LOC_OS04G48540.1) = any of AuLcomp12130_c0_seq2, AuLcomp12133_c0_seq2
Followed by: step 4
Leads on, in another pathway, to: dihydrodipicolinate reductase plastidic

Step 4: dihydrodipicolinate reductase
Reaction: L-2,3-dihydrodipicolinate + NAD(P)H + H+ → tetrahydrodipicolinate + NAD(P)+
Location: cytosol
Catalysed by: dihydrodipicolinate reductase, 4-hydroxy-tetrahydrodipicolinate reductase activity (EC 1.17.1.8)
Where:
  NAD(P)H = any of NADH, NADPH
  tetrahydrodipicolinate = (S)-2,3,4,5-tetrahydrodipicolinate(2-)
  NAD(P)+ = any of NAD+, NADP+
  dihydrodipicolinate reductase = any of Homologues of dihydrodipicolinate reductase (LOC_OS03G02570.1), Homologues of semialdehyde dehydrogenase (LOC_OS03G42110.1), Homologues of dihydrodipicolinate reductase (LOC_OS02G24020.1), Homologues of uncharacterized protein ycf39 (LOC_OS08G44000.1), Homologues of glyceraldehyde-3-phosphate dehydrogenase (LOC_OS04G40950.1), Homologues of glyceraldehyde-3-phosphate dehydrogenase (LOC_OS08G03290.1)
  Homologues of dihydrodipicolinate reductase (LOC_OS03G02570.1) = any of AuLcomp26543_c0_seq2, AuLcomp26561_c0_seq2, AuLcomp26561_c0_seq1, AuLcomp26543_c0_seq1
  Homologues of dihydrodipicolinate reductase (LOC_OS02G24020.1) = any of AuLcomp12594_c0_seq1, AuLcomp12596_c0_seq1, AuLcomp12596_c0_seq2, AuLcomp21573_c0_seq1, AuLcomp21579_c0_seq1
  Homologues of uncharacterized protein ycf39 (LOC_OS08G44000.1) = any of AuLcomp4178_c0_seq1, AuLcomp4177_c0_seq1
  Homologues of glyceraldehyde-3-phosphate dehydrogenase (LOC_OS04G40950.1) = any of AuLcomp65713_c0_seq1, AuLcomp1868_c0_seq2, AuLcomp65668_c0_seq1, AuLcomp1867_c0_seq1, AuLcomp7004_c0_seq1, AuLcomp1867_c0_seq2, AuLcomp7005_c0_seq1, AuLcomp1868_c0_seq1
  Homologues of glyceraldehyde-3-phosphate dehydrogenase (LOC_OS08G03290.1) = any of AuLcomp65713_c0_seq1, AuLcomp1868_c0_seq2, AuLcomp65668_c0_seq1, AuLcomp1867_c0_seq1, AuLcomp7004_c0_seq1, AuLcomp1867_c0_seq2, AuLcomp7005_c0_seq1, AuLcomp1868_c0_seq1
Leads on, in another pathway, to: diaminopimelate aminotransferase plastidic

Step 5: diaminopimelate epimerase
Reaction: L,L-diaminopimelate → meso-diaminopimelate
Location: cytosol
Catalysed by: Homologues of diaminopimelate epimerase (LOC_OS12G37960.1), diaminopimelate epimerase activity (EC 5.1.1.7)
Where:
  L,L-diaminopimelate = LL-2,6-diaminopimelic acid
  meso-diaminopimelate = meso-2,6-diaminopimelic acid
  Homologues of diaminopimelate epimerase (LOC_OS12G37960.1) = any of AuLcomp24359_c0_seq2, AuLcomp24349_c0_seq1, AuLcomp24359_c0_seq1, AuLcomp24349_c0_seq2
Followed by: step 6
Leads on, in another pathway, to: diaminopimelate decarboxylase plastidic

Step 6: diaminopimelate decarboxylase
Reaction: meso-diaminopimelate → CO2 + L-Lys
Location: cytosol
Catalysed by: Homologues of pyridoxal-dependent decarboxylase protein (LOC_OS02G24354.1), diaminopimelate decarboxylase activity (EC 4.1.1.20)
Where:
  L-Lys = L-lysinium(1+)
  Homologues of pyridoxal-dependent decarboxylase protein (LOC_OS02G24354.1) = any of AuLcomp6286_c0_seq1, AuLcomp6285_c0_seq1

Genes (43): AuLcomp10249_c0_seq1, AuLcomp10252_c0_seq1, AuLcomp12130_c0_seq2, AuLcomp12133_c0_seq2, AuLcomp12594_c0_seq1, AuLcomp12596_c0_seq1, AuLcomp12596_c0_seq2, AuLcomp1867_c0_seq1, AuLcomp1867_c0_seq2, AuLcomp1868_c0_seq1, AuLcomp1868_c0_seq2, AuLcomp2008_c0_seq1, AuLcomp2009_c0_seq1, AuLcomp21573_c0_seq1, AuLcomp21579_c0_seq1, AuLcomp24349_c0_seq1, AuLcomp24349_c0_seq2, AuLcomp24359_c0_seq1, AuLcomp24359_c0_seq2, AuLcomp26543_c0_seq1, AuLcomp26543_c0_seq2, AuLcomp26561_c0_seq1, AuLcomp26561_c0_seq2, AuLcomp377_c0_seq1, AuLcomp378_c0_seq1, AuLcomp4177_c0_seq1, AuLcomp4178_c0_seq1, AuLcomp49680_c0_seq1, AuLcomp49689_c0_seq1, AuLcomp6285_c0_seq1, AuLcomp6286_c0_seq1, AuLcomp65668_c0_seq1, AuLcomp65713_c0_seq1, AuLcomp7004_c0_seq1, AuLcomp7005_c0_seq1, AuLcomp74518_c0_seq1, AuLcomp74518_c0_seq2, AuLcomp74518_c0_seq3, AuLcomp74518_c0_seq4, AuLcomp74580_c0_seq1, AuLcomp74580_c0_seq2, AuLcomp74580_c0_seq3, AuLcomp74580_c0_seq4

Pathway: Lysine biosynthesis II
Plant Reactome R-OAU-1119283; GO: obsolete L-lysine biosynthetic process via diaminopimelate and L-2-acetamido-6-oxoheptanedioate (GO:0033360)

Parent pathway: Amino acid biosynthesis